Gut microbiome atlas model msp_0724: Pyruvate metabolism
Organism: unclassified Sutterellaceae (metagenomic species pangenome msp_0724)
10 reactions.
The model file names no subsystems; reactions are grouped by the subsystem or pathway that their identifiers have in BiGG, VMH, KEGG or MetaCyc, so a group may be only a fragment of its pathway.

reaction | equation | compartment | EC | gene rule | PMID
rxn00145: (S)-Lactate:ferricytochrome-c 2-oxidoreductase | 2 Cytochrome c3+ + L-Lactate → Pyruvate + 2 H+ + 2 Cytochrome c2+ | cytosol | 1.1.2.3 | - | -
rxn00147: ATP:pyruvate,water phosphotransferase | H2O + ATP + Pyruvate → Phosphate + AMP + Phosphoenolpyruvate + H+ | cytosol | 2.7.9.2 | - | -
rxn00159: (S)-Malate:NADP+ oxidoreductase(oxaloacetate-decarboxylating) | NAD + L-Malate ⇌ NADH + CO2 + Pyruvate | cytosol | 1.1.1.38, 1.1.1.39, 1.1.1.40, 4.1.1.3 | - | -
rxn00161: (S)-Malate:NADP+ oxidoreductase(oxaloacetate-decarboxylating) | NADP + L-Malate ⇌ NADPH + CO2 + Pyruvate | cytosol | 1.1.1.38, 1.1.1.39, 1.1.1.40, 4.1.1.3 | - | -
rxn00176: Acetyl adenylate:CoA ligase (AMP-forming) | CoA + Acetyl adenylate → AMP + Acetyl-CoA | cytosol | 6.2.1.1 | - | -
rxn00226: Acetate:CoA ligase (AMP-forming) | PPi + Acetyl adenylate → ATP + Acetate + H+ | cytosol | 6.2.1.1 | - | -
rxn00227: Acetyl phosphate phosphohydrolase | H2O + Acetylphosphate → Phosphate + Acetate + 2 H+ | cytosol | 3.6.1.7 | - | -
rxn01274: S-(2-Hydroxyacyl)glutathione hydrolase | H2O + (R)-S-Lactoylglutathione → GSH + H+ + D-Lactate | cytosol | 3.1.2.6 | - | -
rxn00146: (R)-Lactate:ferricytochrome-c 2-oxidoreductase | 2 Cytochrome c3+ + D-Lactate → Pyruvate + 2 H+ + 2 Cytochrome c2+ | cytosol | 1.1.2.4, 1.1.2.5 | - | -
rxn01834: (R)-S-Lactoylglutathione methylglyoxal-lyase (isomerizing) | (R)-S-Lactoylglutathione → GSH + 2-Oxopropanal | cytosol | 4.4.1.5 | - | -